A KEGG organism pathway
Organism: Methylococcus mesophilus (Prokaryotes > Bacteria > other Gammaproteobacteria > Methylococcus)
Genes are placed on KEGG's reference pathway by orthology. The organism may not use every step.

[Reactions]
1-Acyl-sn-glycerol 3-phosphate => Phosphatidate. Phosphatidate + CoA <=> 1-Acyl-sn-glycerol 3-phosphate + Acyl-CoA (R02241, EC 2.3.1.51). Catalysed by 1-acyl-sn-glycerol-3-phosphate acyltransferase: OOT43_05875.
Acyl phosphate + sn-Glycerol 3-phosphate => 1-Acyl-sn-glycerol 3-phosphate. Acyl phosphate + sn-Glycerol 3-phosphate <=> 1-Acyl-sn-glycerol 3-phosphate + Orthophosphate (R12241, EC 2.3.1.275). Catalysed by acyl phosphate:glycerol-3-phosphate acyltransferase: plsY (OOT43_13470).
1,2-Diacyl-sn-glycerol => Phosphatidate. ATP + 1,2-Diacyl-sn-glycerol <=> ADP + Phosphatidate (R02240, EC 2.7.1.107). Catalysed by diacylglycerol kinase (ATP): OOT43_12555.
1,2-Diacyl-sn-glycerol => 1,2-Diacyl-3-alpha-D-glucosyl-sn-glycerol. UDP-glucose + 1,2-Diacyl-sn-glycerol <=> UDP + 1,2-Diacyl-3-alpha-D-glucosyl-sn-glycerol (R10850, EC 2.4.1.337). Catalysed by 1,2-diacylglycerol 3-alpha-glucosyltransferase/glucuronosyltransferase: OOT43_17475.
Glycerone => Glycerone phosphate. Phosphoenolpyruvate + Glycerone <=> Pyruvate + Glycerone phosphate (R01012, EC 2.7.1.121). Catalysed by phosphoenolpyruvate---glycerone phosphotransferase subunit DhaK: dhaK (OOT43_12600); phosphoenolpyruvate---glycerone phosphotransferase subunit DhaL: dhaL (OOT43_12605).
D-Glycerate => 3-Phospho-D-glycerate. ATP + D-Glycerate <=> ADP + 3-Phospho-D-glycerate (R01514, EC 2.7.1.31). Catalysed by D-glycerate 3-kinase: OOT43_01975.
Glycerol <=> D-Glyceraldehyde. Glycerol + NADP+ <=> D-Glyceraldehyde + NADPH + H+ (R01041, EC 1.1.1.2). Catalysed by alcohol dehydrogenase (NADP+): OOT43_00665.
Acyl-[acyl-carrier protein] => Acyl phosphate. Acyl-[acyl-carrier protein] + Orthophosphate <=> Acyl phosphate + Acyl-carrier protein (R12240, EC 2.3.1.274). Catalysed by phosphate acyltransferase: plsX (OOT43_05630).

This pathway is Glycerolipid metabolism - Methylococcus mesophilus.
KEGG pathway mmeo00561
Class: Metabolism > Lipid metabolism
